Organism: Altererythrobacter epoxidivorans. Proteins placed by automatic annotation (unreviewed entries).

Sub-pathway: heme O from protoheme
Step 1 of 1: heme o synthase (EC 2.5.1.141). Genes: ctaB (AMC99_00567, A0A0M4M6E1)
  heme b + (2E,6E)-farnesyl diphosphate + H2O = Fe(II)-heme o + diphosphate [RHEA:28070]

Pathway: heme O biosynthesis (porphyrin-containing compound metabolism) in Altererythrobacter epoxidivorans.
